UDP-N-acetyl-alpha-D-glucosamine biosynthesis in Corynebacterium tapiri

Class: Nucleotide-sugar biosynthesis. Proteins placed by automatic annotation (unreviewed entries).

Sub-pathway: UDP-N-acetyl-alpha-D-glucosamine from N-acetyl-alpha-D-glucosamine 1-phosphate
Step 1 of 1: UDP-N-acetylglucosamine diphosphorylase (EC 2.7.7.23); glucosamine-1-phosphate N-acetyltransferase (EC 2.3.1.157). Genes: glmU (FHE74_00560, A0A5C4U6H1)
  N-acetyl-alpha-D-glucosamine 1-phosphate + UTP + H(+) = UDP-N-acetyl-alpha-D-glucosamine + diphosphate [RHEA:13509]
  alpha-D-glucosamine 1-phosphate + acetyl-CoA = N-acetyl-alpha-D-glucosamine 1-phosphate + CoA + H(+) [RHEA:13725]
